# Photosynthesis > photophosphorylation > photosystem II > assembly > assembly factor (LPA2)

Organism: Saccharum spontaneum
Source: MapMan bin assignment (PLAZA 5.0)

Genes assigned to this bin (4):
Sspon.04G0019800-1A, Sspon.04G0019800-2B, Sspon.04G0029450-1B, Sspon.04G0029450-1P

Identifier: 1.1.1.3.2
Parent bin: Photosynthesis > photophosphorylation > photosystem II > assembly
